Phenylalanine metabolism in Carnobacterium sp. (strain 17-4)
Subsystem of Path2Models BMID000000140519, a genome-scale metabolic model of Carnobacterium sp. (strain 17-4). It holds 12 reactions and 10 genes.
The model assigns no subsystems; reactions are grouped by the KEGG pathway of their KEGG reaction, so a group may be only a fragment of its pathway. Arrows are two-way because the pipeline did not curate directions.

- 2-oxoglutarate + D-phenylalanine zwitterion <-> keto-phenylpyruvate + D-glutamate in the intracellular. D-Phenylalanine:2-oxoglutarate aminotransferase (EC 2.6.1.21), encoded by CAR_c07190. KEGG R01582.
- 2-oxoglutarate + L-phenylalanine <-> keto-phenylpyruvate + L-glutamate in the intracellular. L-Phenylalanine:2-oxoglutarate aminotransferase (EC 2.6.1.1, 2.6.1.24, 2.6.1.42, 2.6.1.5, 2.6.1.57, 2.6.1.58, 2.6.1.60, 2.6.1.7, 2.6.1.9), encoded by MetaCyc_GHHT_776_MONOMER. KEGG R00694.
- oxepin-CoA <-> 2-(1,2-epoxy-1,2-dihydrophenyl)acetyl-CoA in the intracellular. 2-(1,2-epoxy-1,2-dihydrophenyl)acetyl-CoA isomerase (EC 5.3.3.18), encoded by CAR_c04560 or MetaCyc_GHHT_2184_MONOMER. KEGG R09837.
- H2O + 2-(1,2-epoxy-1,2-dihydrophenyl)acetyl-CoA + NADP(+) <-> H(+) + dioxygen + phenylacetyl-CoA(4-) + NADPH in the intracellular. phenylacetyl-CoA:oxygen oxidoreductase (1,2-epoxidizing) (EC 1.14.13.149), no gene assigned. KEGG R09838.
- diphosphate(3-) + AMP + phenylacetyl-CoA(4-) <-> CoA + ATP + phenylacetate in the intracellular. Phenylacetate:CoA ligase (EC 6.2.1.-, 6.2.1.30), no gene assigned. KEGG R02539.
- H(+) + NADH(2-) + 3-oxoadipyl-CoA(5-) <-> 3-hydroxyadipyl-CoA + NAD(+) in the intracellular. (S)-3-hydroxyacyl-CoA:NAD+ oxidoreductase (EC 1.1.1.157, 1.1.1.35), encoded by CAR_c21850 or MetaCyc_GHHT_1635_MONOMER. KEGG R06941.
- H(+) + NADH(2-) + acetyl-CoA(4-) <-> CoA + acetaldehyde + NAD(+) in the intracellular. acetaldehyde:NAD+ oxidoreductase (CoA-acetylating) (EC 1.2.1.10), encoded by CAR_c06980 or MetaCyc_GHHT_1921_MONOMER. KEGG R00228.
- H(+) + NADH(2-) + phenylacetaldehyde <-> 2-phenylethanol + NAD(+) in the intracellular. Phenylethylalcohol:NAD+ oxidoreductase (EC 1.1.1.1, 1.1.1.90), encoded by MetaCyc_GHHT_698_MONOMER. KEGG R02611.
- CoA + 3-oxoadipyl-CoA(5-) <-> acetyl-CoA(4-) + succinyl-CoA(5-) in the intracellular. Succinyl-CoA:acetyl-CoA C-acyltransferase (EC 2.3.1.-, 2.3.1.16, 2.3.1.174), encoded by CAR_c16340. KEGG R00829.
- CoA + 3-oxo-5,6-dehydrosuberyl-CoA <-> acetyl-CoA(4-) + 2,3-didehydroadipoyl-CoA in the intracellular. R09839, encoded by CAR_c04560. KEGG R09839.
- H2O + oxepin-CoA <-> 3-oxo-5,6-dehydrosuberyl-CoA semialdehyde in the intracellular. 2-oxepin-2(3H)-ylideneacetyl-CoA hydrolyase (EC 3.7.1.16), no gene assigned. KEGG R09836.
- H2O + 3-oxo-5,6-dehydrosuberyl-CoA semialdehyde + NADP(+) <-> 2 H(+) + 3-oxo-5,6-dehydrosuberyl-CoA + NADPH in the intracellular. 3-oxo-5,6-dehydrosuberyl-CoA semialdehyde:NADP+ oxidoreductase (EC 1.17.1.7), no gene assigned. KEGG R09820.

Genes: CAR_c07190, CAR_c04560, MetaCyc_GHHT_2184_MONOMER, CAR_c21850, MetaCyc_GHHT_1635_MONOMER, CAR_c16340, CAR_c06980, MetaCyc_GHHT_1921_MONOMER, MetaCyc_GHHT_776_MONOMER, MetaCyc_GHHT_698_MONOMER